Pathway: Arginine and proline metabolism - Galdieria sulphuraria
KEGG pathway gsl00330
Organism: Galdieria sulphuraria (Eukaryotes > Plants > Red algae > Bangiophyceae)
Genes are placed on KEGG's reference pathway by orthology. The organism may not use every step.
Class: Metabolism > Amino acid metabolism

Proline metabolism (module M00972, complete in this genome)
Step 1: L-Ornithine <=> L-Glutamate 5-semialdehyde. L-Ornithine + 2-Oxoglutarate <=> L-Glutamate 5-semialdehyde + L-Glutamate (R00667, EC 2.6.1.13). Catalysed by ornithine--oxo-acid transaminase: Gasu_27980.
Step 2: L-Glutamate 5-semialdehyde <=> (S)-1-Pyrroline-5-carboxylate. L-Glutamate 5-semialdehyde <=> (S)-1-Pyrroline-5-carboxylate + H2O (R03314). Non-enzymatic.
Step 3: (S)-1-Pyrroline-5-carboxylate <=> L-Proline. L-Proline + NAD+ <=> (S)-1-Pyrroline-5-carboxylate + NADH + H+ (R01248, EC 1.5.1.2). Catalysed by pyrroline-5-carboxylate reductase: Gasu_12380, Gasu_33730. Alternatively: L-Proline + NADP+ <=> (S)-1-Pyrroline-5-carboxylate + NADPH + H+ (R01251, EC 1.5.1.2). Catalysed by pyrroline-5-carboxylate reductase: Gasu_12380, Gasu_33730.
Step 4: L-Proline => (S)-1-Pyrroline-5-carboxylate. L-Proline + Quinone <=> (S)-1-Pyrroline-5-carboxylate + Hydroquinone (R01253, EC 1.5.5.2). Catalysed by proline dehydrogenase: Gasu_18020, Gasu_45950.

Proline biosynthesis, glutamate => proline (module M00015, complete in this genome)
Step 1: L-Glutamate => L-Glutamyl 5-phosphate. ATP + L-Glutamate <=> ADP + L-Glutamyl 5-phosphate (R00239, EC 2.7.2.11). Catalysed by glutamate 5-kinase: Gasu_37310, Gasu_55350.
Step 2: L-Glutamyl 5-phosphate => L-Glutamate 5-semialdehyde. L-Glutamate 5-semialdehyde + Orthophosphate + NADP+ <=> L-Glutamyl 5-phosphate + NADPH + H+ (R03313, EC 1.2.1.41). Catalysed by glutamate-5-semialdehyde dehydrogenase: Gasu_21370.
Step 3: L-Glutamate 5-semialdehyde <=> (S)-1-Pyrroline-5-carboxylate. L-Glutamate 5-semialdehyde <=> (S)-1-Pyrroline-5-carboxylate + H2O (R03314). Non-enzymatic.
Step 4: (S)-1-Pyrroline-5-carboxylate <=> L-Proline. Reaction R01251 (Gasu_12380, Gasu_33730), as in step 3 of module M00972.

Polyamine biosynthesis, arginine => agmatine => putrescine => spermidine (module M00133, partly present)
Step 1: L-Arginine => Agmatine. Reaction R00566. No gene is listed for this step.
Step 2: Agmatine => Putrescine. Reaction R01157. No gene is listed for this step.
Step 3: New starting compound: S-Adenosyl-L-methionine => S-Adenosylmethioninamine. S-Adenosyl-L-methionine + H+ <=> S-Adenosylmethioninamine + CO2 (R00178, EC 4.1.1.50). Catalysed by S-adenosylmethionine decarboxylase: Gasu_01970.
Step 4: S-Adenosylmethioninamine + Putrescine => Spermidine. S-Adenosylmethioninamine + Putrescine <=> 5'-Methylthioadenosine + Spermidine (R01920, EC 2.5.1.16). Catalysed by spermidine synthase: Gasu_03150, Gasu_60030.

Further reactions
* N4-Acetylaminobutanal => 4-Acetamidobutanoate. N4-Acetylaminobutanal + NAD+ + H2O <=> 4-Acetamidobutanoate + NADH + H+ (R05050, EC 1.2.1.3). Catalysed by aldehyde dehydrogenase (NAD+): Gasu_19210, Gasu_27930, Gasu_63180; aldehyde dehydrogenase family 7 member A1: Gasu_48300.
* L-Glutamate 5-semialdehyde => L-Glutamate. L-Glutamate 5-semialdehyde + NADP+ + H2O <=> L-Glutamate + NADPH + H+ (R13148, EC 1.2.1.88). Catalysed by 1-pyrroline-5-carboxylate dehydrogenase: Gasu_37950.
* L-Ornithine => Putrescine. L-Ornithine <=> Putrescine + CO2 (R00670, EC 4.1.1.17). Catalysed by ornithine decarboxylase: Gasu_24360, Gasu_54820.
* 4-Aminobutanoate => Homocarnosine. Homocarnosine + H2O <=> 4-Aminobutanoate + L-Histidine (R01992, EC 3.4.13.18). Catalysed by cytosolic nonspecific dipeptidase: Gasu_32150.
* Agmatine => N-Carbamoylputrescine. Agmatine + H2O <=> N-Carbamoylputrescine + Ammonia (R01416, EC 3.5.3.12). Catalysed by agmatine deiminase: Gasu_00060, Gasu_23040, Gasu_54620, Gasu_62410, Gasu_64120.
* N-Carbamoylputrescine => Putrescine. N-Carbamoylputrescine + H2O <=> Putrescine + CO2 + Ammonia (R01152, EC 3.5.1.53). Catalysed by N-carbamoylputrescine amidase: Gasu_36490.
* 4-Aminobutyraldehyde => 4-Aminobutanoate. 4-Aminobutyraldehyde + NADP+ + H2O <=> 4-Aminobutanoate + NADPH + H+ (R01986, EC 1.2.1.3). Catalysed by aldehyde dehydrogenase (NAD+): Gasu_19210, Gasu_27930, Gasu_63180; aldehyde dehydrogenase family 7 member A1: Gasu_48300.
* 4-Aminobutyraldehyde => 4-Aminobutanoate. 4-Aminobutyraldehyde + NAD+ + H2O <=> 4-Aminobutanoate + NADH + H+ (R02549, EC 1.2.1.3). Catalysed by aldehyde dehydrogenase (NAD+): Gasu_19210, Gasu_27930, Gasu_63180; aldehyde dehydrogenase family 7 member A1: Gasu_48300.
* Spermine => Spermidine. Spermine + Oxygen + H2O <=> Spermidine + 3-Aminopropanal + Hydrogen peroxide (R09076, EC 1.5.3.16). Catalysed by spermine oxidase: Gasu_30450.
* L-Glutamate 5-semialdehyde => L-Glutamate. L-Glutamate 5-semialdehyde + NAD+ + H2O <=> L-Glutamate + NADH + H+ (R00245, EC 1.2.1.88). Catalysed by 1-pyrroline-5-carboxylate dehydrogenase: Gasu_37950.
* (S)-1-Pyrroline-5-carboxylate => L-Glutamate. (S)-1-Pyrroline-5-carboxylate + NAD+ + 2 H2O <=> L-Glutamate + NADH + H+ (R00707, EC 1.2.1.88). Catalysed by 1-pyrroline-5-carboxylate dehydrogenase: Gasu_37950.
* L-1-Pyrroline-3-hydroxy-5-carboxylate => Hydroxyproline. Hydroxyproline + NAD+ <=> L-1-Pyrroline-3-hydroxy-5-carboxylate + NADH + H+ (R03291, EC 1.5.1.2). Catalysed by pyrroline-5-carboxylate reductase: Gasu_12380, Gasu_33730.
* L-1-Pyrroline-3-hydroxy-5-carboxylate => Hydroxyproline. Hydroxyproline + NADP+ <=> L-1-Pyrroline-3-hydroxy-5-carboxylate + NADPH + H+ (R03293, EC 1.5.1.2). Catalysed by pyrroline-5-carboxylate reductase: Gasu_12380, Gasu_33730.
* L-4-Hydroxyglutamate semialdehyde => L-erythro-4-Hydroxyglutamate. L-erythro-4-Hydroxyglutamate + NADH + H+ <=> L-4-Hydroxyglutamate semialdehyde + NAD+ + H2O (R05051, EC 1.2.1.88). Catalysed by 1-pyrroline-5-carboxylate dehydrogenase: Gasu_37950.
* L-erythro-4-Hydroxyglutamate => (4R)-4-Hydroxy-2-oxoglutarate. L-erythro-4-Hydroxyglutamate + 2-Oxoglutarate <=> (4R)-4-Hydroxy-2-oxoglutarate + L-Glutamate (R05052, EC 2.6.1.1). Catalysed by aspartate aminotransferase, cytoplasmic: Gasu_31800; aspartate aminotransferase, mitochondrial: Gasu_38180.
* L-1-Pyrroline-3-hydroxy-5-carboxylate => L-erythro-4-Hydroxyglutamate. L-1-Pyrroline-3-hydroxy-5-carboxylate + NAD+ + 2 H2O <=> L-erythro-4-Hydroxyglutamate + NADH + H+ (R04444, EC 1.2.1.88). Catalysed by 1-pyrroline-5-carboxylate dehydrogenase: Gasu_37950.
* L-1-Pyrroline-3-hydroxy-5-carboxylate => L-erythro-4-Hydroxyglutamate. L-1-Pyrroline-3-hydroxy-5-carboxylate + NADP+ + 2 H2O <=> L-erythro-4-Hydroxyglutamate + NADPH + H+ (R04445, EC 1.2.1.88). Catalysed by 1-pyrroline-5-carboxylate dehydrogenase: Gasu_37950.
* D-Proline => 1-Pyrroline-2-carboxylate. D-Proline + Oxygen <=> 1-Pyrroline-2-carboxylate + Hydrogen peroxide (R02894, EC 1.4.3.3). Catalysed by D-amino-acid oxidase: Gasu_02970.

Modules complete in this genome
* Proline biosynthesis, glutamate => proline (M00015)
* Proline degradation, proline => glutamate (M00970)
* Proline metabolism (M00972)
